Organism: Lonicera japonica
Source: MapMan bin assignment (PLAZA 5.0)

Genes assigned to this bin (1):
- Lj2A632G19

MapMan bin: Redox homeostasis > controlled reactive oxygen generation > xanthine dehydrogenase
Identifier: 10.1.2
Parent bin: Redox homeostasis > controlled reactive oxygen generation
